Gut microbiome atlas model msp_1844: Tyrosine metabolism
Organism: unclassified Phascolarctobacterium (metagenomic species pangenome msp_1844)
4 reactions.
The model file names no subsystems; reactions are grouped by the subsystem or pathway that their identifiers have in BiGG, VMH, KEGG or MetaCyc, so a group may be only a fragment of its pathway.

reaction | equation | compartment | EC | gene rule | PMID
3-Fumarylpyruvate acylhydrolase | H2O + 3-Fumarylpyruvate => Pyruvate + H+ + Fumarate | cytosol | 3.7.1.5 | - | -
5-Carboxymethyl-2-hydroxymuconate | 5-Carboxymethyl-2-hydroxymuconate => 5-Carboxy-2-oxohept-3-enedioate | cytosol | 5.3.3.10 | - | -
5-Oxopent-3-ene-1,2,5-tricarboxylate carboxy-lyase | H+ + 5-Carboxy-2-oxohept-3-enedioate => CO2 + 2-Hydroxyhepta-2,4-dienedioate | cytosol | 4.1.1.68 | - | -
rxn02885 | 2-Hydroxyhepta-2,4-dienedioate => 2-Oxohept-3-enedioate | cytosol | 5.3.3.- | - | -